# Proteasome - Verticillium dahliae
KEGG pathway vda03050
Organism: Verticillium dahliae (Eukaryotes > Fungi > Ascomycetes > Sordariomycetes)
The steps and any description are KEGG's general ones. This genome's genes are matched to them by orthology.
Class: Genetic Information Processing > Folding, sorting and degradation

[Genes]
* VDAG_00840: 26S proteasome non-ATPase regulatory subunit 3 [K03033]
* VDAG_03005: 26S proteasome non-ATPase regulatory subunit 9 [K06693]
* VDAG_02736: 26S proteasome regulatory subunit RPN5 [K03035]
* VDAG_07037: 26S proteasome non-ATPase regulatory subunit 11 [K03036]
* VDAG_05537: 26S proteasome regulatory subunit RPN7 [K03037]
* VDAG_01228: 26S proteasome regulatory subunit rpn-8 [K03038]
* VDAG_02329: 26S proteasome regulatory subunit RPN9 [K03039]
* VDAG_06001: 26S proteasome regulatory subunit rpn11 [K03030]
* VDAG_02307: 26S proteasome regulatory subunit rpn12 [K03031]
* VDAG_08813: 26S proteasome non-ATPase regulatory subunit 4 [K03029]
* VDAG_10272: 26S proteasome regulatory subunit rpn-1 [K03028]
* VDAG_06743: 26S proteasome regulatory subunit rpn2 [K03032]
* VDAG_04371: hypothetical protein [K06691]
* VDAG_04449: 26S protease regulatory subunit 7 [K03061]
* VDAG_04748: 26S protease regulatory subunit 4 [K03062]
* VDAG_07155: 26S protease regulatory subunit 8 [K03066]
* VDAG_04271: 26S protease subunit RPT4 [K03064]
* VDAG_07837: 26S protease regulatory subunit 6A [K03065]
* VDAG_00862: 26S protease regulatory subunit 6B [K03063]
* VDAG_05400: hypothetical protein [K06699]
* VDAG_00111: proteasome subunit alpha type-6-A [K02730; EC 3.4.25.1]
* VDAG_06944: proteasome subunit alpha type-2 [K02726; EC 3.4.25.1]
* VDAG_05309: proteasome component Y13 [K02728; EC 3.4.25.1]
* VDAG_03748: proteasome component PRE6 [K02731; EC 3.4.25.1]
* VDAG_08391: proteasome subunit alpha type-1 [K02725; EC 3.4.25.1]
* VDAG_10352: proteasome component C1 [K02727; EC 3.4.25.1]
* VDAG_02924: proteasome component PRE3 [K02738; EC 3.4.25.1]
* VDAG_04256: proteasome component PUP1 [K02739; EC 3.4.25.1]
* VDAG_03131: proteasome component PUP3 [K02735; EC 3.4.25.1]
* VDAG_01374: proteasome component C11 [K02734; EC 3.4.25.1]
* VDAG_04330: proteasome component PRE2 [K02737; EC 3.4.25.1]
* VDAG_08799: proteasome component C5 [K02732; EC 3.4.25.1]
* VDAG_04273: proteasome component PRE4 [K02736; EC 3.4.25.1]
